# Gorai.011G203900 targets

Organism: Gossypium raimondii
Source: PlantRegMap
Method: promoter scan with the factor's binding motif, no further support

Genes with the motif in their promoter (824):
Gorai.001G000400, Gorai.001G004500, Gorai.001G006700, Gorai.001G010700, Gorai.001G013900, Gorai.001G021000, Gorai.001G035500, Gorai.001G038000, Gorai.001G039800, Gorai.001G049200, Gorai.001G049800, Gorai.001G053100, Gorai.001G053700, Gorai.001G056100, Gorai.001G056300, Gorai.001G058800, Gorai.001G059600, Gorai.001G066500, Gorai.001G071100, Gorai.001G076500, Gorai.001G090900, Gorai.001G096000, Gorai.001G100200, Gorai.001G102500, Gorai.001G104800,
Gorai.001G108800, Gorai.001G114200, Gorai.001G144200, Gorai.001G161100, Gorai.001G161500, Gorai.001G163000, Gorai.001G164600, Gorai.001G165500, Gorai.001G169000, Gorai.001G173100, Gorai.001G173500, Gorai.001G173800, Gorai.001G175000, Gorai.001G179700, Gorai.001G180900, Gorai.001G182200, Gorai.001G184500, Gorai.001G198500, Gorai.001G212100, Gorai.001G213400, Gorai.001G215400, Gorai.001G221300, Gorai.001G227800, Gorai.001G227900, Gorai.001G229000,
Gorai.001G229500, Gorai.001G234100, Gorai.001G238600, Gorai.001G241700, Gorai.001G241800, Gorai.001G245900, Gorai.001G258100, Gorai.001G260400, Gorai.002G000900, Gorai.002G015600, Gorai.002G022200, Gorai.002G023300, Gorai.002G023700, Gorai.002G031500, Gorai.002G036500, Gorai.002G041200, Gorai.002G042100, Gorai.002G046000, Gorai.002G047800, Gorai.002G070600, Gorai.002G071500, Gorai.002G071600, Gorai.002G073700, Gorai.002G080400, Gorai.002G094200,
Gorai.002G099700, Gorai.002G108700, Gorai.002G110800, Gorai.002G112000, Gorai.002G126700, Gorai.002G126800, Gorai.002G130000, Gorai.002G136300, Gorai.002G140500, Gorai.002G142700, Gorai.002G149100, Gorai.002G149900, Gorai.002G150000, Gorai.002G153500, Gorai.002G160100, Gorai.002G166500, Gorai.002G166900, Gorai.002G168200, Gorai.002G171600, Gorai.002G172300, Gorai.002G173200, Gorai.002G179800, Gorai.002G180300, Gorai.002G188500, Gorai.002G192600,
Gorai.002G192700, Gorai.002G196500, Gorai.002G196600, Gorai.002G202700, Gorai.002G205200, Gorai.002G205400, Gorai.002G210200, Gorai.002G214400, Gorai.002G214800, Gorai.002G217700, Gorai.002G219100, Gorai.002G221600, Gorai.002G221900, Gorai.002G223300, Gorai.002G224900, Gorai.002G225200, Gorai.002G230200, Gorai.002G243100, Gorai.002G246600, Gorai.002G250500, Gorai.002G261200, Gorai.002G261300, Gorai.002G263200, Gorai.003G001900, Gorai.003G002000,
Gorai.003G010900, Gorai.003G016000, Gorai.003G016100, Gorai.003G031500, Gorai.003G033000, Gorai.003G034800, Gorai.003G038600, Gorai.003G040300, Gorai.003G043100, Gorai.003G059000, Gorai.003G060700, Gorai.003G061400, Gorai.003G069300, Gorai.003G072500, Gorai.003G074300, Gorai.003G074900, Gorai.003G087700, Gorai.003G092700, Gorai.003G097800, Gorai.003G107800, Gorai.003G109100, Gorai.003G109600, Gorai.003G113300, Gorai.003G119000, Gorai.003G122700,
Gorai.003G123800, Gorai.003G131400, Gorai.003G131500, Gorai.003G134300, Gorai.003G139700, Gorai.003G150200, Gorai.003G155500, Gorai.003G155900, Gorai.003G157800, Gorai.003G162100, Gorai.004G003500, Gorai.004G004500, Gorai.004G005100, Gorai.004G011700, Gorai.004G013400, Gorai.004G013500, Gorai.004G017200, Gorai.004G019700, Gorai.004G019900, Gorai.004G025400, Gorai.004G026800, Gorai.004G027800, Gorai.004G040400, Gorai.004G048200, Gorai.004G051100,
Gorai.004G054700, Gorai.004G058400, Gorai.004G063900, Gorai.004G067300, Gorai.004G068700, Gorai.004G077000, Gorai.004G079400, Gorai.004G082400, Gorai.004G082500, Gorai.004G082900, Gorai.004G083300, Gorai.004G093500, Gorai.004G098100, Gorai.004G098900, Gorai.004G112300, Gorai.004G120600, Gorai.004G120800, Gorai.004G121300, Gorai.004G125200, Gorai.004G130200, Gorai.004G144800, Gorai.004G147500, Gorai.004G148500, Gorai.004G152000, Gorai.004G152100,
Gorai.004G153600, Gorai.004G155900, Gorai.004G157200, Gorai.004G159000, Gorai.004G160700, Gorai.004G165000, Gorai.004G169700, Gorai.004G170200, Gorai.004G172500, Gorai.004G177100, Gorai.004G183400, Gorai.004G192500, Gorai.004G196800, Gorai.004G231500, Gorai.004G234200, Gorai.004G251700, Gorai.004G254400, Gorai.004G259200, Gorai.004G261800, Gorai.004G263700, Gorai.004G263800, Gorai.004G275900, Gorai.004G284400, Gorai.004G285100, Gorai.005G006800,
Gorai.005G008500, Gorai.005G009100, Gorai.005G016600, Gorai.005G017200, Gorai.005G019000, Gorai.005G023200, Gorai.005G025900, Gorai.005G026900, Gorai.005G033100, Gorai.005G040700, Gorai.005G043600, Gorai.005G047000, Gorai.005G048900, Gorai.005G055800, Gorai.005G056500, Gorai.005G064000, Gorai.005G072700, Gorai.005G074000, Gorai.005G076200, Gorai.005G077000, Gorai.005G079300, Gorai.005G079700, Gorai.005G081600, Gorai.005G092000, Gorai.005G103100,
Gorai.005G103900, Gorai.005G105500, Gorai.005G106800, Gorai.005G114700, Gorai.005G116900, Gorai.005G117200, Gorai.005G119500, Gorai.005G124000, Gorai.005G124100, Gorai.005G125000, Gorai.005G136200, Gorai.005G141700, Gorai.005G142200, Gorai.005G144100, Gorai.005G144300, Gorai.005G154600, Gorai.005G160800, Gorai.005G164800, Gorai.005G165100, Gorai.005G166300, Gorai.005G170800, Gorai.005G171200, Gorai.005G175600, Gorai.005G175800, Gorai.005G182000,
Gorai.005G183200, Gorai.005G192500, Gorai.005G204400, Gorai.005G211700, Gorai.005G215200, Gorai.005G216700, Gorai.005G219600, Gorai.005G220600, Gorai.005G222200, Gorai.005G223200, Gorai.005G223400, Gorai.005G228600, Gorai.005G229600, Gorai.005G239800, Gorai.005G240000, Gorai.005G250000, Gorai.006G000800, Gorai.006G006400, Gorai.006G007400, Gorai.006G008200, Gorai.006G009300, Gorai.006G012000, Gorai.006G018000, Gorai.006G020300, Gorai.006G023600,
Gorai.006G024300, Gorai.006G026900, Gorai.006G028800, Gorai.006G029100, Gorai.006G049200, Gorai.006G058300, Gorai.006G074200, Gorai.006G074700, Gorai.006G079300, Gorai.006G080400, Gorai.006G085400, Gorai.006G086900, Gorai.006G087300, Gorai.006G088700, Gorai.006G093800, Gorai.006G097200, Gorai.006G097400, Gorai.006G097600, Gorai.006G098800, Gorai.006G102600, Gorai.006G113300, Gorai.006G114700, Gorai.006G116600, Gorai.006G120700, Gorai.006G122200,
Gorai.006G124200, Gorai.006G125700, Gorai.006G125800, Gorai.006G127000, Gorai.006G130600, Gorai.006G144200, Gorai.006G146900, Gorai.006G150000, Gorai.006G154000, Gorai.006G159500, Gorai.006G161500, Gorai.006G162600, Gorai.006G162900, Gorai.006G182400, Gorai.006G183400, Gorai.006G185000, Gorai.006G189900, Gorai.006G192100, Gorai.006G194600, Gorai.006G208100, Gorai.006G219800, Gorai.006G223800, Gorai.006G230700, Gorai.006G236600, Gorai.006G240300,
Gorai.006G243700, Gorai.006G249700, Gorai.006G253900, Gorai.006G267100, Gorai.007G002400, Gorai.007G003700, Gorai.007G012100, Gorai.007G017300, Gorai.007G022300, Gorai.007G037900, Gorai.007G038600, Gorai.007G041600, Gorai.007G042300, Gorai.007G047500, Gorai.007G048300, Gorai.007G056300, Gorai.007G056900, Gorai.007G066000, Gorai.007G071700, Gorai.007G080300, Gorai.007G095600, Gorai.007G096700, Gorai.007G096800, Gorai.007G104100, Gorai.007G112300,
Gorai.007G112600, Gorai.007G114200, Gorai.007G114300, Gorai.007G116600, Gorai.007G117600, Gorai.007G133800, Gorai.007G147500, Gorai.007G152800, Gorai.007G154800, Gorai.007G155500, Gorai.007G158700, Gorai.007G163200, Gorai.007G166700, Gorai.007G170000, Gorai.007G171900, Gorai.007G172500, Gorai.007G179200, Gorai.007G188200, Gorai.007G193900, Gorai.007G201600, Gorai.007G202600, Gorai.007G209800, Gorai.007G211300, Gorai.007G211600, Gorai.007G226200,
Gorai.007G230000, Gorai.007G233800, Gorai.007G237800, Gorai.007G237900, Gorai.007G239700, Gorai.007G247400, Gorai.007G247800, Gorai.007G255400, Gorai.007G257200, Gorai.007G258100, Gorai.007G262700, Gorai.007G264600, Gorai.007G266600, Gorai.007G272000, Gorai.007G287300, Gorai.007G290200, Gorai.007G291100, Gorai.007G292900, Gorai.007G299200, Gorai.007G299800, Gorai.007G313000, Gorai.007G317100, Gorai.007G326700, Gorai.007G327800, Gorai.007G338500,
Gorai.007G342900, Gorai.007G348600, Gorai.007G367100, Gorai.007G374800, Gorai.007G380200, Gorai.008G005600, Gorai.008G006500, Gorai.008G008500, Gorai.008G011800, Gorai.008G013100, Gorai.008G020700, Gorai.008G022400, Gorai.008G023000, Gorai.008G023100, Gorai.008G032500, Gorai.008G033800, Gorai.008G038000, Gorai.008G040500, Gorai.008G044700, Gorai.008G052000, Gorai.008G052300, Gorai.008G055900, Gorai.008G059600, Gorai.008G062700, Gorai.008G066200,
Gorai.008G083900, Gorai.008G092500, Gorai.008G098200, Gorai.008G102300, Gorai.008G103800, Gorai.008G107800, Gorai.008G107900, Gorai.008G115500, Gorai.008G120900, Gorai.008G124000, Gorai.008G130900, Gorai.008G139600, Gorai.008G142000, Gorai.008G150500, Gorai.008G152100, Gorai.008G152500, Gorai.008G159300, Gorai.008G160600, Gorai.008G168600, Gorai.008G177100, Gorai.008G184700, Gorai.008G187800, Gorai.008G195600, Gorai.008G205300, Gorai.008G213100,
Gorai.008G222300, Gorai.008G223100, Gorai.008G223900, Gorai.008G236100, Gorai.008G238600, Gorai.008G250200, Gorai.008G260700, Gorai.008G261800, Gorai.008G263100, Gorai.008G266900, Gorai.008G269500, Gorai.008G269600, Gorai.008G270700, Gorai.008G273800, Gorai.008G282700, Gorai.008G291200, Gorai.008G292600, Gorai.008G293100, Gorai.008G293300, Gorai.008G295100, Gorai.009G016200, Gorai.009G019900, Gorai.009G022000, Gorai.009G023100, Gorai.009G026300,
Gorai.009G037400, Gorai.009G037900, Gorai.009G041100, Gorai.009G041200, Gorai.009G042300, Gorai.009G053900, Gorai.009G056200, Gorai.009G058200, Gorai.009G058300, Gorai.009G061000, Gorai.009G063300, Gorai.009G063600, Gorai.009G067000, Gorai.009G067500, Gorai.009G072600, Gorai.009G074700, Gorai.009G081200, Gorai.009G087000, Gorai.009G088400, Gorai.009G109300, Gorai.009G110300, Gorai.009G112200, Gorai.009G113500, Gorai.009G119000, Gorai.009G119100,
Gorai.009G121400, Gorai.009G122100, Gorai.009G127700, Gorai.009G132000, Gorai.009G132100, Gorai.009G136200, Gorai.009G136800, Gorai.009G141900, Gorai.009G145500, Gorai.009G155000, Gorai.009G157100, Gorai.009G159200, Gorai.009G160100, Gorai.009G160500, Gorai.009G165300, Gorai.009G167300, Gorai.009G174700, Gorai.009G176200, Gorai.009G180300, Gorai.009G180700, Gorai.009G180900, Gorai.009G181400, Gorai.009G181900, Gorai.009G182500, Gorai.009G182600,
Gorai.009G184200, Gorai.009G190900, Gorai.009G191100, Gorai.009G193100, Gorai.009G198600, Gorai.009G204100, Gorai.009G209700, Gorai.009G210600, Gorai.009G212600, Gorai.009G217700, Gorai.009G223500, Gorai.009G224800, Gorai.009G231100, Gorai.009G234900, Gorai.009G235000, Gorai.009G241500, Gorai.009G242100, Gorai.009G252100, Gorai.009G259400, Gorai.009G259500, Gorai.009G260500, Gorai.009G264100, Gorai.009G265500, Gorai.009G271200, Gorai.009G271900,
Gorai.009G279100, Gorai.009G291000, Gorai.009G299000, Gorai.009G299600, Gorai.009G301700, Gorai.009G303800, Gorai.009G305500, Gorai.009G305600, Gorai.009G324800, Gorai.009G327400, Gorai.009G332700, Gorai.009G337300, Gorai.009G339300, Gorai.009G341800, Gorai.009G344900, Gorai.009G347700, Gorai.009G351500, Gorai.009G358700, Gorai.009G368900, Gorai.009G372500, Gorai.009G375300, Gorai.009G378300, Gorai.009G384500, Gorai.009G386200, Gorai.009G392000,
Gorai.009G396200, Gorai.009G397700, Gorai.009G410100, Gorai.009G411100, Gorai.009G411600, Gorai.009G413700, Gorai.009G415400, Gorai.009G419300, Gorai.009G423900, Gorai.009G424100, Gorai.009G432600, Gorai.009G442000, Gorai.009G449300, Gorai.010G001300, Gorai.010G003400, Gorai.010G003500, Gorai.010G004700, Gorai.010G006500, Gorai.010G023500, Gorai.010G024800, Gorai.010G027200, Gorai.010G027900, Gorai.010G029300, Gorai.010G030700, Gorai.010G036800,
Gorai.010G042100, Gorai.010G047900, Gorai.010G050800, Gorai.010G061800, Gorai.010G065200, Gorai.010G065400, Gorai.010G079400, Gorai.010G079500, Gorai.010G082200, Gorai.010G092300, Gorai.010G094300, Gorai.010G098700, Gorai.010G117800, Gorai.010G121100, Gorai.010G130100, Gorai.010G132300, Gorai.010G133000, Gorai.010G133500, Gorai.010G137000, Gorai.010G137600, Gorai.010G138400, Gorai.010G140300, Gorai.010G152400, Gorai.010G161500, Gorai.010G162000,
Gorai.010G162300, Gorai.010G162800, Gorai.010G164700, Gorai.010G165700, Gorai.010G177400, Gorai.010G178300, Gorai.010G179800, Gorai.010G180100, Gorai.010G187200, Gorai.010G204900, Gorai.010G217400, Gorai.010G217500, Gorai.010G219000, Gorai.010G221600, Gorai.010G223300, Gorai.010G227300, Gorai.010G232700, Gorai.010G232800, Gorai.010G239200, Gorai.010G248100, Gorai.010G252500, Gorai.010G254600, Gorai.011G011500, Gorai.011G012900, Gorai.011G016600,
Gorai.011G019800, Gorai.011G022900, Gorai.011G024600, Gorai.011G034400, Gorai.011G034800, Gorai.011G039400, Gorai.011G048700, Gorai.011G055800, Gorai.011G059800, Gorai.011G060100, Gorai.011G060800, Gorai.011G068200, Gorai.011G072800, Gorai.011G073900, Gorai.011G074900, Gorai.011G075000, Gorai.011G080700, Gorai.011G091600, Gorai.011G102000, Gorai.011G105800, Gorai.011G106900, Gorai.011G111000, Gorai.011G112700, Gorai.011G130500, Gorai.011G137500,
Gorai.011G142000, Gorai.011G142200, Gorai.011G149400, Gorai.011G150400, Gorai.011G152300, Gorai.011G160700, Gorai.011G164800, Gorai.011G165700, Gorai.011G169200, Gorai.011G178700, Gorai.011G200100, Gorai.011G207000, Gorai.011G209800, Gorai.011G221600, Gorai.011G228900, Gorai.011G230500, Gorai.011G232100, Gorai.011G232600, Gorai.011G235900, Gorai.011G249800, Gorai.011G251300, Gorai.011G252800, Gorai.011G256400, Gorai.011G265300, Gorai.011G271600,
Gorai.011G277100, Gorai.011G279400, Gorai.011G280800, Gorai.011G286000, Gorai.011G290300, Gorai.011G291500, Gorai.012G001700, Gorai.012G018700, Gorai.012G023600, Gorai.012G032800, Gorai.012G037700, Gorai.012G040700, Gorai.012G041500, Gorai.012G041700, Gorai.012G044900, Gorai.012G047100, Gorai.012G048500, Gorai.012G071100, Gorai.012G089700, Gorai.012G090500, Gorai.012G092500, Gorai.012G096300, Gorai.012G097300, Gorai.012G107900, Gorai.012G109900,
Gorai.012G112900, Gorai.012G121600, Gorai.012G125500, Gorai.012G127100, Gorai.012G131700, Gorai.012G132600, Gorai.012G135900, Gorai.012G138900, Gorai.012G145200, Gorai.012G150000, Gorai.012G152500, Gorai.012G160500, Gorai.012G161600, Gorai.012G163100, Gorai.012G169300, Gorai.012G174700, Gorai.012G174900, Gorai.012G185900, Gorai.013G000900, Gorai.013G008700, Gorai.013G010300, Gorai.013G011400, Gorai.013G014100, Gorai.013G019600, Gorai.013G040200,
Gorai.013G040400, Gorai.013G049000, Gorai.013G059000, Gorai.013G059900, Gorai.013G064100, Gorai.013G065400, Gorai.013G065500, Gorai.013G065600, Gorai.013G076400, Gorai.013G081000, Gorai.013G081700, Gorai.013G084200, Gorai.013G091300, Gorai.013G111300, Gorai.013G113100, Gorai.013G118000, Gorai.013G118300, Gorai.013G121800, Gorai.013G125500, Gorai.013G128000, Gorai.013G131200, Gorai.013G132700, Gorai.013G133000, Gorai.013G133100, Gorai.013G137400,
Gorai.013G141900, Gorai.013G146000, Gorai.013G155200, Gorai.013G160300, Gorai.013G176400, Gorai.013G187100, Gorai.013G187700, Gorai.013G199700, Gorai.013G208100, Gorai.013G208200, Gorai.013G209000, Gorai.013G211700, Gorai.013G212600, Gorai.013G223500, Gorai.013G228900, Gorai.013G237200, Gorai.013G241000, Gorai.013G245200, Gorai.013G247600, Gorai.013G261900, Gorai.013G267600, Gorai.013G269900, Gorai.N001100, Gorai.N010400
